Organism: Salinisphaera LB1, genome GCF_003177035.1 (Gammaproteobacteria); 5 of 11 orthologous groups of one pathway present.

- SsnA, Cytosine deaminase (COG0402; EC 3.5.4.1): SALB1_RS16570 (WP_255414438.1, 447 aa)
- Upp, Uracil phosphoribosyltransferase (COG0035; EC 2.4.2.9): SALB1_RS08460 (WP_109993458.1, 210 aa)
- PyrR, Uracil phosphoribosyltransferase (COG2065; EC 2.4.2.9): SALB1_RS17850 (WP_109995078.1, 166 aa)
- NrdB, Ribonucleotide reductase beta subunit (COG0208; EC 1.17.4.1): SALB1_RS09620 (WP_109993670.1, 401 aa)
- NrdA, Ribonucleotide reductase alpha subunit (COG0209; EC 1.17.4.1): SALB1_RS09615 (WP_109993669.1, 1007 aa)
Not found in this genome: Cdd (COG0295), Udk (COG0572), DeoA (COG0213), Tdk (COG1435), Udp (COG2820), URH1 (COG1957)

Pathway or system: Pyrimidine salvage.
